Organism: Beauveria bassiana ARSEF 2860. Proteins placed by automatic annotation (unreviewed entries).

Other members. Genes: BBA_08268 (J5J8S0)

Pathway: IMP biosynthesis via salvage pathway (purine metabolism) in Beauveria bassiana ARSEF 2860.
